Glutathione metabolism in Paenibacillus paeoniae

Class: Sulfur metabolism. Proteins placed by automatic annotation (unreviewed entries).

Member: gamma-glutamyltransferase (EC 2.3.2.2); glutathione gamma-glutamate hydrolase (EC 3.4.19.13). Genes: ggt (DX130_07865, A0A371PL46)
  an N-terminal (5-L-glutamyl)-[peptide] + an alpha-amino acid = 5-L-glutamyl amino acid + an N-terminal L-alpha-aminoacyl-[peptide] [RHEA:23904]
  an S-substituted glutathione + H2O = an S-substituted L-cysteinylglycine + L-glutamate [RHEA:59468]
  glutathione + H2O = L-cysteinylglycine + L-glutamate [RHEA:28807]
